# Autophagy - animal - Bombus vancouverensis nearcticus
KEGG pathway bvan04140
Organism: Bombus vancouverensis nearcticus (Eukaryotes > Animals > Insects > Hymenoptera)
Projected from a reference pathway through KEGG orthologs, so not all of it need apply to this organism.
Class: Cellular Processes > Transport and catabolism

## Interactions and regulation (reference wiring, genes placed by orthology)
Key: -> activation, -| inhibition, => induced expression, =| repressed expression, --- binding, -+- dissociation, ..> indirect effect, -/- lost interaction, ... state change.
117155227 [INS] -> chico
117155227 [INS] -> Ras85D/Ras64B/117154840 [MRAS] (indirect effect)
chico -> Pi3K92E/Pi3K21B
Pi3K92E/Pi3K21B -> Phosphatidylinositol-3,4,5-trisphosphate (phosphorylation)
Phosphatidylinositol-3,4,5-trisphosphate -> Pdk1
Pdk1 -> Akt (phosphorylation)
Akt -| the complex of gig + Tsc1 (phosphorylation)
the complex of gig + Tsc1 -| Rheb
Rheb -> the complex of raptor + Tor + PRAS40 + Lst8
the complex of raptor + Tor + PRAS40 + Lst8 -> Tap42; 117153323 [RPS6KB]/117154215 [RPS6KB]
the complex of raptor + Tor + PRAS40 + Lst8 -| Atg1; Atg13 (phosphorylation)
117153323 [RPS6KB]/117154215 [RPS6KB] -| chico (indirect effect)
Tap42 -> mts
mts -| Atg1 (dephosphorylation)
Atg1 -> Atg2; Atg17; Atg13; Atg6; 117154600 [AMBRA1] (phosphorylation)
Atg1 -> Atg14
Atg1 --- Atg101
Atg13 -> Atg9; Atg14; 117160513 [VMP1]
Atg13 --- Atg17; Atg101
Atg17 -> 117163816 [ATG16L1]
117160513 [VMP1] -> Atg6
Atg6 -> 117166255 [NRBF2]; Pi3K59F
117166255 [NRBF2] -> Pi3K59F
Pi3K59F -> 1-Phosphatidyl-D-myo-inositol (phosphorylation)
Atg14 -> 117166255 [NRBF2]
Atg14 --- Atg6
Atg2 --- Atg18a/117157802 [WDR45]/117166641 [WDR45]
Atg18a/117157802 [WDR45]/117166641 [WDR45] -> 117163816 [ATG16L1]
117154600 [AMBRA1] -> Atg6 (phosphorylation)
117154600 [AMBRA1] -> 117164721 [TRAF6]
117164721 [TRAF6] -> Atg1 (ubiquitination)
Ras85D/Ras64B/117154840 [MRAS] -> Pdk1 (indirect effect)
Pten -| Phosphatidylinositol-3,4,5-trisphosphate (dephosphorylation)
Dsor1 -> rl (phosphorylation)
rl -> the complex of gig + Tsc1 (phosphorylation)
Rab8 group (Rab8, 117164623 [RAB39B], 117164672 [RAB39B], 117164681 [RAB39B]) --- GDP
Rab8 group --- GTP
Rab8 group -> ref(2)P
sima -> BNIP3 (indirect effect)
BNIP3 -| Rheb; 117161466 [BCL2L1]
117161466 [BCL2L1] -| Atg6
the complex of RagA-B + RagC-D/isoform [RRAGC_D] -> the complex of raptor + Tor + PRAS40 + Lst8
Lst8 --- Tor
Lkb1 -> AMPKalpha (phosphorylation)
AMPKalpha -> the complex of gig + Tsc1 (phosphorylation)
AMPKalpha -| raptor (phosphorylation)
raptor --- Tor
117161108 [CAMKK2] -> AMPKalpha (phosphorylation)
117156376 [MAP3K7] -> AMPKalpha (phosphorylation)
Pka-C1/117157137 [PKA] -| AMPKalpha; Atg1; Atg13; Atg8a/117159835 [MAP1LC] (phosphorylation)
Pka-C1/117157137 [PKA] -> PRAS40 (phosphorylation)
PRAS40 -| Tor; raptor
117159743 [ITPR1] -| Atg6
TP53INP -> 117160513 [VMP1]; Atg8a/117159835 [MAP1LC]
Syx17 -> Atg14
117163340 [SUPT20H] -> Atg9
EndoB -> Uvrag; Atg9
Uvrag -| Atg14 (indirect effect)
Uvrag -> Rubicon; Atg6
Rubicon -| Pi3K59F (indirect effect)
Ire1 -> bsk (indirect effect)
bsk -| 117161466 [BCL2L1] (phosphorylation)
117160771 [EIF2AK3] -> eIF2alpha (phosphorylation)
Gcn2 -> eIF2alpha (phosphorylation)
117166548 [DAPK] -> Atg6 (phosphorylation)
117154246 [HMGB1] -> Atg6
Vps15 -> Pi3K59F
117163097 [MTMR3_4] -| 1-Phosphatidyl-1D-myo-inositol 3-phosphate (dephosphorylation)
1-Phosphatidyl-1D-myo-inositol 3-phosphate -> Atg18a/117157802 [WDR45]/117166641 [WDR45]; 117156527 [ZFYVE1]
EDTP -| 1-Phosphatidyl-1D-myo-inositol 3-phosphate (dephosphorylation)
Atg10 -> Atg12
Atg12 --- Atg5
117163816 [ATG16L1] --- the complex of Atg5 + Atg12
the complex of Atg12 + Atg5 + 117163816 [ATG16L1] -> Atg3
the complex of Atg12 + Atg5 + 117163816 [ATG16L1] -> Atg8a/117159835 [MAP1LC] (indirect effect)
Atg3 -> Atg8a/117159835 [MAP1LC]
Atg4a/Atg4b -> Atg8a/117159835 [MAP1LC]
Phosphatidylethanolamine --- Atg8a/117159835 [MAP1LC]
Atg8a/117159835 [MAP1LC] --- ref(2)P/bchs
ref(2)P/bchs --- RpL40 group (RpL40, RpS27A, 117155996 [UBB_C], Ubi-p63E)
Syx17 --- Snap29
Ykt6 --- Snap29
Snap29 --- Syx7
Atg8a/117159835 [MAP1LC] --- Epg5; Plekhm1; Vps11 group (Vps11, Vps16A, dor, car, Vps39, lt); Bruce; Grasp65
Epg5 --- Rab7
Grasp65 --- Lamp1
Vps11 group --- Rab7
Plekhm1 --- Rab7

## Genes
117155227: LIRP-like [K04526]
chico (117154788): insulin receptor substrate 1-B isoform X1 [K16172]
Pi3K92E (117166710): phosphatidylinositol 4,5-bisphosphate 3-kinase catalytic subunit delta isoform [K00922; EC 2.7.1.153]
Pi3K21B (117156020): uncharacterized protein LOC117156020 isoform X1 [K02649]
Pdk1 (117153635): 3-phosphoinositide-dependent protein kinase 1 isoform X1 [K06276; EC 2.7.11.1]
Akt (117156503): RAC serine/threonine-protein kinase [K04456; EC 2.7.11.1]
Pten (117164124): phosphatidylinositol 3,4,5-trisphosphate 3-phosphatase and dual-specificity protein phosphatase PTEN isoform X1 [K01110; EC 3.1.3.16, 3.1.3.48, 3.1.3.67]
Ras85D (117158146): ras-like protein 1 [K07827]
117154840: ras-related protein M-Ras-like [K07831]
Ras64B (117154462): ras-like protein 2 isoform X1 [K07830]
Dsor1 (117161448): dual specificity mitogen-activated protein kinase kinase dSOR1 [K04368; EC 2.7.12.2]
rl (117154079): mitogen-activated protein kinase 1 [K04371; EC 2.7.11.24]
sima (117157540): protein similar-like isoform X1 [K08268]
gig (117166694): tuberin [K07207]
Tsc1 (117153348): hamartin isoform X1 [K07206]
BNIP3 (117164510): BCL2/adenovirus E1B 19 kDa protein-interacting protein 3 [K15464]
Rheb (117154577): GTP-binding protein Rheb homolog [K07208]
raptor (117156569): regulatory-associated protein of mTOR isoform X1 [K07204]
Tor (117156580): serine/threonine-protein kinase mTOR [K07203; EC 2.7.11.1]
PRAS40 (117160116): uncharacterized protein LOC117160116 [K16184]
Lst8 (117156313): target of rapamycin complex subunit lst8 [K08266]
117153323: ribosomal protein S6 kinase beta-1-like [K04688; EC 2.7.11.1]
117154215: ribosomal protein S6 kinase beta-1-like [K04688; EC 2.7.11.1]
Tap42 (117158474): immunoglobulin-binding protein 1 [K17606]
mts (117159580): serine/threonine-protein phosphatase 2A catalytic subunit alpha isoform [K04382; EC 3.1.3.16]
Atg1 (117165874): serine/threonine-protein kinase unc-51 isoform X1 [K08269; EC 2.7.11.1]
Atg13 (117157557): autophagy-related protein 13 isoform X1 [K08331]
Atg101 (117159979): autophagy-related protein 101 isoform X1 [K19730]
Atg17 (117156736): RB1-inducible coiled-coil protein 1 isoform X1 [K17589]
Atg2 (117156218): autophagy-related protein 2 homolog [K17906]
Atg18a (117161413): WD repeat domain phosphoinositide-interacting protein 2 isoform X1 [K17908]
117157802: WD repeat domain phosphoinositide-interacting protein 4-like isoform X1 [K22991]
117166641: WD repeat domain phosphoinositide-interacting protein 3 isoform X1 [K22991]
Atg9 (117163059): autophagy-related protein 9A isoform X1 [K17907]
117163340: transcription factor SPT20 homolog isoform X1 [K21245]
Rab8 (117154562): ras-related protein Rab-8A-like isoform X1 [K07901]
117164623: ras-related protein Rab-39B-like [K07925]
117164672: ras-related protein Rab-39B-like [K07925]
117164681: ras-related protein Rab-39B-like [K07925]
ref(2)P (117157640): sequestosome-1-like [K14381]
IKKepsilon (117158702): inhibitor of nuclear factor kappa-B kinase subunit epsilon isoform X1 [K05410; EC 2.7.11.10]
Rab1 (117159326): ras-related protein Rab-1A [K07874]
RagA-B (117158668): ras-related GTP-binding protein [K16185]
RagC-D (117158645): ras-related GTP-binding protein [K16186]
isoform: X1 [K16186]
Lkb1 (117156988): serine/threonine-protein kinase STK11 isoform X1 [K07298; EC 2.7.11.1]
AMPKalpha (117155223): 5'-AMP-activated protein kinase catalytic subunit alpha-2 [K07198; EC 2.7.11.31]
117157137: cAMP-dependent protein kinase catalytic subunit 1-like [K04345; EC 2.7.11.11]
Pka-C1 (117157995): cAMP-dependent protein kinase catalytic subunit 1 [K04345; EC 2.7.11.11]
bsk (117164125): stress-activated protein kinase JNK isoform X1 [K04440; EC 2.7.11.24]
117161466: uncharacterized protein LOC117161466 [K04570]
Atg6 (117158180): beclin-1-like protein isoform X1 [K08334]
117166255: nuclear receptor-binding factor 2-like isoform X1 [K21246]
Vps15 (117157017): phosphoinositide 3-kinase regulatory subunit 4 isoform X1 [K08333; EC 2.7.11.1]
Pi3K59F (117166625): phosphatidylinositol 3-kinase catalytic subunit type 3 isoform X1 [K00914; EC 2.7.1.137]
Atg14 (117158213): beclin 1-associated autophagy-related key regulator isoform X1 [K17889]
117154600: activating molecule in BECN1-regulated autophagy protein 1-like isoform X1 [K17985]
117164721: TNF receptor-associated factor 6 isoform X1 [K03175; EC 2.3.2.27]
TP53INP (117160192): tumor protein p53-inducible nuclear protein 2 isoform X1 [K21247]
117160513: vacuole membrane protein 1-like isoform X1 [K21248]
Syx17 (117153514): syntaxin-17 [K08491]
Uvrag (117158105): UV radiation resistance-associated gene protein isoform X1 [K21249]
EndoB (117155213): endophilin-B1 isoform X1 [K11248]
Rubicon (117156705): run domain Beclin-1-interacting and cysteine-rich domain-containing protein isoform X1 [K19330]
117161108: serine/threonine-protein kinase N3 [K07359; EC 2.7.11.17]
117156376: mitogen-activated protein kinase kinase kinase 7-like [K04427; EC 2.7.11.25]
Ire1 (117160825): serine/threonine-protein kinase/endoribonuclease IRE1 isoform X1 [K08852; EC 2.7.11.1, 3.1.26.-]
117159743: inositol 1,4,5-trisphosphate receptor isoform X1 [K04958]
117166548: death-associated protein kinase 1-like isoform X1 [K08803; EC 2.7.11.1]
117154246: high mobility group protein DSP1-like [K10802]
117160771: eukaryotic translation initiation factor 2-alpha kinase [K08860; EC 2.7.11.1]
Gcn2 (117161434): eIF-2-alpha kinase GCN2 isoform X1 [K16196; EC 2.7.11.1]
eIF2alpha (117164758): eukaryotic translation initiation factor 2 subunit 1 [K03237]
117163097: myotubularin-related protein 3 [K18082; EC 3.1.3.48, 3.1.3.64, 3.1.3.95]
EDTP (117160776): myotubularin-related protein 14 [K18086; EC 3.1.3.64, 3.1.3.95]
117156527: zinc finger FYVE domain-containing protein 1-like [K17603]
Atg12 (117160835): autophagy protein 12-like [K08336]
Atg5 (117154341): autophagy protein 5 [K08339]
117163816: autophagy-related protein 16-1 isoform X1 [K17890]
Atg10 (117166752): ubiquitin-like-conjugating enzyme ATG10 [K17888]
Atg3 (117156908): ubiquitin-like-conjugating enzyme ATG3 [K08343]
Atg8a (117155523): gamma-aminobutyric acid receptor-associated protein [K08341]
117159835: microtubule-associated proteins 1A/1B light chain 3A-like [K10435]
Atg4a (117155982): cysteine protease ATG4B isoform X1 [K08342; EC 3.4.22.-]
Atg4b (117161422): cysteine protease ATG4D isoform X1 [K08342; EC 3.4.22.-]
bchs (117159212): WD repeat and FYVE domain-containing protein 3 isoform X1 [K22262]
RpL40 (117164725): ubiquitin-60S ribosomal protein L40 [K02927]
RpS27A (117155199): ubiquitin-40S ribosomal protein S27a [K02977]
117155996: polyubiquitin [K08770]
Ubi-p63E (117163925): polyubiquitin-A isoform X1 [K08770]
Snap29 (117161595): synaptosomal-associated protein 29 [K08509]
Ykt6 (117161238): synaptobrevin homolog YKT6 [K08516]
Syx7 (117153470): syntaxin-7 [K08488]
Epg5 (117163812): ectopic P granules protein 5 homolog isoform X1 [K23883]
Plekhm1 (117161273): pleckstrin homology domain-containing family M member 1 [K23282]
Vps11 (117155030): vacuolar protein sorting-associated protein 11 homolog [K20179]
Vps16A (117156645): vacuolar protein sorting-associated protein 16 homolog isoform X1 [K20180]
dor (117155114): vacuolar protein sorting-associated protein 18 homolog isoform X1 [K20181]
car (117163968): vacuolar protein sorting-associated protein 33A [K20182]
Vps39 (117158830): vam6/Vps39-like protein [K20183]
lt (117155309): vacuolar protein sorting-associated protein 41 homolog isoform X1 [K20184]
Bruce (117157534): baculoviral IAP repeat-containing protein 6 isoform X1 [K10586; EC 2.3.2.23]
Grasp65 (117160610): Golgi reassembly-stacking protein 2 [K26797]
Rab7 (117163364): ras-related protein Rab-7a [K07897; EC 3.6.5.2]
Lamp1 (117162321): lysosome-associated membrane glycoprotein 1 [K06528]
cathD (117161097): lysosomal aspartic protease [K01379; EC 3.4.23.5]
[EC:3.4.23.5]
CtsL1 (117160411): cathepsin L [K01365; EC 3.4.22.15]
